L-phenylalanine biosynthesis in Muricoccus nepalensis

Class: Amino-acid biosynthesis. Proteins placed by automatic annotation (unreviewed entries).

Sub-pathway: phenylpyruvate from prephenate
Step 1 of 1: prephenate dehydratase (EC 4.2.1.51). Genes: EAH89_21965 (A0A502FIA6)
  prephenate + H(+) = 3-phenylpyruvate + CO2 + H2O [RHEA:21648]
